Purine nucleoside salvage in Aestuariirhabdus litorea

Class: Purine metabolism. Proteins placed by automatic annotation (unreviewed entries).

Member: S-methyl-5'-thioinosine phosphorylase (EC 2.4.2.44). Genes: D0544_06055 (A0A3P3VQD8)
  S-methyl-5'-thioinosine + phosphate = 5-(methylsulfanyl)-alpha-D-ribose 1-phosphate + hypoxanthine [RHEA:30643]
